MapMan bin: DNA damage response > nucleotide excision repair (NER) > transcription-coupled nucleotide excision repair (TC-NER) > DNA repair protein (CSA)
Species: Solanum lycopersicum
Database: MapMan bin assignment (PLAZA 5.0)
Identifier: 14.6.2.1
Parent bin: DNA damage response > nucleotide excision repair (NER) > transcription-coupled nucleotide excision repair (TC-NER)

Genes assigned to this bin (1):
- LOC101255378 (WD repeat-containing protein ATCSA-1)
